Unassigned in Bifidobacterium dentium Bd1
Subsystem of AGORA2 Bifidobacterium dentium Bd1, a genome-scale metabolic model of Bifidobacterium dentium Bd1, version 2.01. It holds 3 reactions and 4 genes.

1. ATP:(R)-Glycerate 3-Phosphotransferase Ec:2.7.1.31 (r0339)
   ATP + D-glycerate => 3-Phospho-D-glycerate + ADP + proton  (cytosol)
   Genes: (BDP_RS06685 or WP_003839710.1) or BDP_RS03940
   MetaNetX MNXR2756

2. Isocitrate:NADP+ Oxidoreductase (Decarboxylating) Ec:1.1.1.42 (r0422)
   Isocitrate + Nicotinamide adenine dinucleotide phosphate <=> oxalatosuccinate(3-) + proton + Nicotinamide adenine dinucleotide phosphate - reduced  (cytosol)
   Genes: BDP_RS05855
   KEGG R01899; MetaNetX MNXR105340

3. Oxalosuccinate:NADP+ Oxidoreductase (Decarboxylating) Ec:1.1.1.42 (r0082)
   oxalatosuccinate(3-) + proton => 2-Oxoglutarate + Carbon dioxide  (cytosol)
   Genes: BDP_RS05855
   KEGG R00268; MetaNetX MNXR105305

Genes: BDP_RS05855, BDP_RS06685, WP_003839710.1, BDP_RS03940